UMP biosynthesis via salvage pathway in Rhododendron williamsianum

Class: Pyrimidine metabolism. Proteins placed by automatic annotation (unreviewed entries).

Sub-pathway: UMP from uridine
Step 1 of 1: uridine/cytidine kinase (EC 2.7.1.48). Genes: C3L33_01698 (A0A6A4MES9)
  cytidine + ATP = CMP + ADP + H(+) [RHEA:24674]
  uridine + ATP = UMP + ADP + H(+) [RHEA:16825]

Not placed at a step:
Other members. Genes: C3L33_19045 (A0A6A4KTZ0), C3L33_19131 (A0A6A4L279), C3L33_11491 (A0A6A4LBF7), C3L33_12511 (A0A6A4LGJ7)
